Cell wall biosynthesis in Klebsiella pneumoniae ERR2221368
Subsystem of AGORA2 Klebsiella pneumoniae ERR2221368, a genome-scale metabolic model of Klebsiella pneumoniae ERR2221368, version 2.01. It holds 34 reactions and 23 genes.
Reactions are grouped by the subsystem they have in other AGORA2 strains.

reaction | equation | compartment | EC | gene rule | PMID
ETHAAL: Ethanolamine ammonia-lyase | Ethanolamine => Acetaldehyde + Ammonium | cytoplasm | 4.3.1.7 | ERR2221368.contigs.RAST.CDS.724 or ERR2221368.contigs.RAST.CDS.1830 or ERR2221368.contigs.RAST.CDS.1831 or ERR2221368.contigs.RAST.CDS.725 | -
G1PACT: glucosamine-1-phosphate N-acetyltransferase | Acetyl-CoA + D-Glucosamine 1-phosphate => N-Acetyl-D-glucosamine 1-phosphate + CoA + H+ | cytoplasm | 2.3.1.157 | ERR2221368.contigs.RAST.CDS.327 and ERR2221368.contigs.RAST.CDS.327 | -
GLNSP1: glutamine synthetase (uaaAgld) | ATP + Ammonium + Undecaprenyl-diphospho-N-acetylmuramoyl-(N-acetylglucosamine)-L-alanyl-D-glutamyl-L-lysyl-D-alanyl-D-alanine => ADP + H+ + phosphate + Undecaprenyl-diphospho-N-acetylmuramoyl-(N-acetylglucosamine)-L-alanyl-D-glutaminyl-L-lysyl-D-alanyl-D-alanine | cytoplasm | 6.3.1.2 | ERR2221368.contigs.RAST.CDS.181 | -
HDG3PACT: Hexadecanoyl(palmitoyl)-glycerol-3-phosphate O-acyltransferase | Glycerol 3-phosphate + fa6coa,Iso-C16:0 CoA Isohexadecanoyl-CoA <=> 1-hexadecanoyl-sn-glycerol 3-phosphate + CoA | cytoplasm | - | ERR2221368.contigs.RAST.CDS.3624 or (ERR2221368.contigs.RAST.CDS.817 and ERR2221368.contigs.RAST.CDS.3704) | -
PGAMT: phosphoglucosamine mutase | D-Glucosamine 1-phosphate <=> D-Glucosamine 6-phosphate | cytoplasm | 5.4.2.10 | ERR2221368.contigs.RAST.CDS.963 | -
SGAT: Stearoyl-glycerol-3-phosphate O-acyltransferase | Glycerol 3-phosphate + Stearoyl-CoA (n-C18:0CoA) => 1-octadecanoyl-sn-glycerol 3-phosphate + CoA | cytoplasm | - | ERR2221368.contigs.RAST.CDS.3624 or (ERR2221368.contigs.RAST.CDS.817 and ERR2221368.contigs.RAST.CDS.3704) | -
TDG3PACT: Tetradecanoyl-CoA(myristoyl)-glycerol-3-phosphate O-acyltransferase | Glycerol 3-phosphate + Tetradecanoyl-CoA (n-C14:0CoA) <=> 1-tetradecanoyl-sn-glycerol 3-phosphate + CoA | cytoplasm | - | ERR2221368.contigs.RAST.CDS.3624 or (ERR2221368.contigs.RAST.CDS.3704 and ERR2221368.contigs.RAST.CDS.817) | -
TDPAGTA: dTDP-4-amino-4,6-dideoxy-D-glucose transaminase | dTDP-4-dehydro-6-deoxy-alpha-D-glucose(2-) + L-glutamate => 2-Oxoglutarate + dTDP-4-amino-4,6-dideoxy-D-galactose | cytoplasm | 2.6.1.59 | ERR2221368.contigs.RAST.CDS.385 | -
TDPADGAT: dTDP-4-amino-4,6-dideoxy-D-glucose acetyltransferase | Acetyl-CoA + dTDP-4-amino-4,6-dideoxy-D-galactose => CoA + dTDP-4-acetamido-4,6-dideoxy-D-galactose + H+ | cytoplasm | 2.3.1.210 | ERR2221368.contigs.RAST.CDS.384 | -
TDPDRE: DTDP-4-Dehydrorhamnose 3, 5-Epimerase | dTDP-4-dehydro-6-deoxy-alpha-D-glucose(2-) => dTDP-4-dehydro-6-deoxy-L-mannose(2-) | cytoplasm | 5.1.3.13 | - | -
TECA5S140: myristoyl-lipoteichoic acid synthesis (n=24), linked, N-acetylglucosamine substituted | Myristoyllipoteichoic acid (n=24), linked, unsubstituted + 24 UDP-N-acetyl-alpha-D-glucosamine(2-) <=> 24 H+ + Myristoyllipoteichoic acid (n=24), linked, N-acetyl-D-glucosamine + 24 UDP | cytoplasm | 2.7.8.- | ERR2221368.contigs.RAST.CDS.378 | -
TECA5S160: palmitoyl-lipoteichoic acid synthesis (n=24), linked, N-acetylglucosamine substituted | Palmitoyllipoteichoic acid (n=24), linked, unsubstituted + 24 UDP-N-acetyl-alpha-D-glucosamine(2-) <=> 24 H+ + Palmitoyllipoteichoic acid (n=24), linked, N-acetyl-D-glucosamine + 24 UDP | cytoplasm | 2.7.8.- | ERR2221368.contigs.RAST.CDS.378 | -
TECA5S180: stearoyl-lipoteichoic acid synthesis (n=24), linked, N-acetylglucosamine substituted | Stearoyllipoteichoic acid (n=24), linked, unsubstituted + 24 UDP-N-acetyl-alpha-D-glucosamine(2-) <=> 24 H+ + Stearoyllipoteichoic acid (n=24), linked, N-acetyl-D-glucosamine + 24 UDP | cytoplasm | 2.7.8.- | ERR2221368.contigs.RAST.CDS.378 | -
TECA5SAI15: anteisopentadecanoyl-lipoteichoic acid synthesis (n=24), linked, N-acetylglucosamine substituted | Anteisopentadecanoyllipoteichoic acid (n=24), linked, unsubstituted + 24 UDP-N-acetyl-alpha-D-glucosamine(2-) <=> Anteisopentadecanoyllipoteichoic acid (n=24), linked, N-acetyl-D-glucosamine + 24 H+ + 24 UDP | cytoplasm | 2.7.8.- | ERR2221368.contigs.RAST.CDS.378 | -
TECA5SAI17: anteisoheptadecanoyl-lipoteichoic acid synthesis (n=24), linked, N-acetylglucosamine substituted | Anteisoheptadecanoyllipoteichoic acid (n=24), linked, unsubstituted + 24 UDP-N-acetyl-alpha-D-glucosamine(2-) <=> Anteisoheptadecanoyllipoteichoic acid (n=24), linked, N-acetyl-D-glucosamine + 24 H+ + 24 UDP | cytoplasm | 2.7.8.- | ERR2221368.contigs.RAST.CDS.378 | -
TECA5SI14: isotetradecanoyl-lipoteichoic acid synthesis (n=24), linked, N-acetylglucosamine substituted | Isotetradecanoyllipoteichoic acid (n=24), linked, unsubstituted + 24 UDP-N-acetyl-alpha-D-glucosamine(2-) <=> 24 H+ + Isotetradecanoyllipoteichoic acid (n=24), linked, N-acetyl-D-glucosamine + 24 UDP | cytoplasm | 2.7.8.- | ERR2221368.contigs.RAST.CDS.378 | -
TECA5SI15: isopentadecanoyl-lipoteichoic acid synthesis (n=24), linked, N-acetylglucosamine substituted | Isopentadecanoyllipoteichoic acid (n=24), linked, unsubstituted + 24 UDP-N-acetyl-alpha-D-glucosamine(2-) <=> 24 H+ + Isopentadecanoyllipoteichoic acid (n=24), linked, N-acetyl-D-glucosamine + 24 UDP | cytoplasm | 2.7.8.- | ERR2221368.contigs.RAST.CDS.378 | -
TECA5SI16: isohexadecanoyl-lipoteichoic acid synthesis (n=24), linked, N-acetylglucosamine substituted | Isohexadecanoyllipoteichoic acid (n=24), linked, unsubstituted + 24 UDP-N-acetyl-alpha-D-glucosamine(2-) <=> 24 H+ + Isohexadecanoyllipoteichoic acid (n=24), linked, N-acetyl-D-glucosamine + 24 UDP | cytoplasm | 2.7.8.- | ERR2221368.contigs.RAST.CDS.378 | -
TECA5SI17: isoheptadecanoyl-lipoteichoic acid synthesis (n=24), linked, N-acetylglucosamine substituted | Isoheptadecanoyllipoteichoic acid (n=24), linked, unsubstituted + 24 UDP-N-acetyl-alpha-D-glucosamine(2-) <=> 24 H+ + Isoheptadecanoyllipoteichoic acid (n=24), linked, N-acetyl-D-glucosamine + 24 UDP | cytoplasm | 2.7.8.- | ERR2221368.contigs.RAST.CDS.378 | -
UAPGR: UDP-N-acetylenolpyruvoylglucosamine reductase | H+ + NADPH + UDP-N-acetyl-3-O-(1-carboxyvinyl)-D-glucosamine => NADP+ + UDP-N-acetylmuramate | cytoplasm | 1.1.1.158 | ERR2221368.contigs.RAST.CDS.10 | -
UAMAS: UDP-N-acetylmuramoyl-L-alanine synthetase | L-alanine + ATP + UDP-N-acetylmuramate => ADP + H+ + phosphate + UDP-N-acetylmuramoyl-L-alanine | cytoplasm | 6.3.2.8 | ERR2221368.contigs.RAST.CDS.2827 | -
UAMAGS: UDP-N-acetylmuramoyl-L-alanyl-D-glutamate synthetase | ATP + D-Glutamate + UDP-N-acetylmuramoyl-L-alanine => ADP + H+ + phosphate + UDP-N-acetylmuramoyl-L-alanyl-D-glutamate | cytoplasm | 6.3.2.9 | ERR2221368.contigs.RAST.CDS.2830 | -
UAAGDS: UDP-N-acetylmuramoyl-L-alanyl-D-glutamyl-meso-2,6-diaminopimelate synthetase | meso-2,6-Diaminoheptanedioate + ATP + UDP-N-acetylmuramoyl-L-alanyl-D-glutamate => ADP + H+ + phosphate + UDP-N-acetylmuramoyl-L-alanyl-D-gamma-glutamyl-meso-2,6-diaminopimelate | cytoplasm | 6.3.2.13 | ERR2221368.contigs.RAST.CDS.2833 | -
UGMDDS: UDP-N-acetylmuramoyl-L-alanyl-D-glutamyl-meso-2,6-diaminopimeloyl-D-alanyl-D-alanine synthetase | D-Alanyl-D-alanine + ATP + UDP-N-acetylmuramoyl-L-alanyl-D-gamma-glutamyl-meso-2,6-diaminopimelate => ADP + H+ + phosphate + UDP-N-acetylmuramoyl-L-alanyl-D-glutamyl-meso-2,6-diaminopimeloyl-D-alanyl-D-alanine | cytoplasm | 6.3.2.15 | - | -
PAPPT3: phospho-N-acetylmuramoyl-pentapeptide-transferase (meso-2,6-diaminopimelate) | Undecaprenyl phosphate + UDP-N-acetylmuramoyl-L-alanyl-D-glutamyl-meso-2,6-diaminopimeloyl-D-alanyl-D-alanine => Undecaprenyl-diphospho-N-acetylmuramoyl-L-alanyl-D-glutamyl-meso-2,6-diaminopimeloyl-D-alanyl-D-alanine + UMP | cytoplasm | 2.7.8.13 | ERR2221368.contigs.RAST.CDS.2831 | -
UAGPT3: UDP-N-acetylglucosamine-N-acetylmuramyl-(pentapeptide)pyrophosphoryl-undecaprenol N-acetylglucosamine transferase | UDP-N-acetyl-alpha-D-glucosamine(2-) + Undecaprenyl-diphospho-N-acetylmuramoyl-L-alanyl-D-glutamyl-meso-2,6-diaminopimeloyl-D-alanyl-D-alanine => H+ + Undecaprenyl-diphospho-N-acetylmuramoyl-(N-acetylglucosamine)-L-ala-D-glu-meso-2,6-diaminopimeloyl-D-ala-D-ala + UDP | cytoplasm | 2.4.1.227 | ERR2221368.contigs.RAST.CDS.2828 | -
GLNSP3: glutamine synthetase (uaagmda) | ATP + Ammonium + Undecaprenyl-diphospho-N-acetylmuramoyl-(N-acetylglucosamine)-L-ala-D-glu-meso-2,6-diaminopimeloyl-D-ala-D-ala => ADP + H+ + phosphate + Undecaprenyl-diphospho-N-acetylmuramoyl-(N-acetylglucosamine)-L-alanyl-D-glutaminyl-meso-2,6-diaminopimeloyl-D-alanyl-D-alanine | cytoplasm | 6.3.1.2 | ERR2221368.contigs.RAST.CDS.181 | -
PEPGLY: Peptidoglycan subunit synthesis | Peptidoglycan polymer (n-1 subunits) + H+ + Undecaprenyl-diphospho-N-acetylmuramoyl-(N-acetylglucosamine)-L-ala-D-glu-meso-2,6-diaminopimeloyl-D-ala-D-ala => Peptidoglycan polymer (n subunits) + CO2 + Undecaprenyl diphosphate | cytoplasm | - | ERR2221368.contigs.RAST.CDS.2365 or ERR2221368.contigs.RAST.CDS.2750 | -
UDCPDP: undecaprenyl-diphosphatase | H2O + Undecaprenyl diphosphate => H+ + phosphate + Undecaprenyl phosphate | cytoplasm | 3.6.1.27 | ERR2221368.contigs.RAST.CDS.815 | -
ACGAMT: UDP-N-acetylglucosamine:undecaprenylphosphate N-acetylglucosamine -1-phosphate transferase | UDP-N-acetyl-alpha-D-glucosamine(2-) + Undecaprenyl phosphate => UMP + Undecaprenyl diphospho N-acetyl-glucosamine | cytoplasm | 2.7.8.33 | ERR2221368.contigs.RAST.CDS.378 | -
PAPPT2: phospho-N-acetylmuramoyl-pentapeptide-transferase (gamma-glutamate) | UDP-N-acetylmuramoyl-L-alanyl-gamma-D-glutamyl-L-lysyl-D-alanyl-D-alanine + Undecaprenyl phosphate => Undecaprenyl-diphospho-N-acetylmuramoyl-L-alanyl-gamma-D-glutamyl-L-lysyl-D-alanyl-D-alanine + UMP | cytoplasm | 2.7.8.13 | ERR2221368.contigs.RAST.CDS.2831 | -
UAGPT2: UDP-N-acetylglucosamine-N-acetylmuramyl-(pentapeptide)pyrophosphoryl-undecaprenol N-acetylglucosamine transferase | Undecaprenyl-diphospho-N-acetylmuramoyl-L-alanyl-gamma-D-glutamyl-L-lysyl-D-alanyl-D-alanine + UDP-N-acetyl-alpha-D-glucosamine(2-) => H+ + Undecaprenyl-diphospho-N-acetylmuramoyl-(N-acetylglucosamine)-L-alanyl-gamma-D-glutamyl-L-lysyl-D-alanyl-D-alanine + UDP | cytoplasm | 2.4.1.227 | ERR2221368.contigs.RAST.CDS.2828 | -
GLNSP2: glutamine synthetase (uaaGgla) | ATP + Ammonium + Undecaprenyl-diphospho-N-acetylmuramoyl-(N-acetylglucosamine)-L-alanyl-gamma-D-glutamyl-L-lysyl-D-alanyl-D-alanine => ADP + H+ + phosphate + Undecaprenyl-diphospho-N-acetylmuramoyl-(N-acetylglucosamine)-L-alanyl-D-isoglutaminyl-L-lysyl-D-alanyl-D-alanine | cytoplasm | 6.3.1.2 | ERR2221368.contigs.RAST.CDS.181 | -
UDCPDPS: Undecaprenyl diphosphate synthase | Farnesyl diphosphate + 8 Isopentenyl diphosphate => 8 Diphosphate + Undecaprenyl diphosphate | cytoplasm | 2.5.1.31 | ERR2221368.contigs.RAST.CDS.2726 | -